D-alanine biosynthesis in Canicola haemoglobinophilus

Class: Amino-acid biosynthesis. Proteins placed by automatic annotation (unreviewed entries).

Sub-pathway: D-alanine from L-alanine
Step 1 of 1: alanine racemase (EC 5.1.1.1). Genes: alr (NCTC1659_01752, A0A1V4B3T2)
  L-alanine = D-alanine [RHEA:20249]
